A KEGG organism pathway
Organism: Mycobacterium shigaense (Prokaryotes > Bacteria > Actinomycetota > Mycobacterium)
Projected from a reference pathway through KEGG orthologs, so not all of it need apply to this organism.

## Reactions
  Cephalosporin C => (7R)-7-(5-Carboxy-5-oxopentanoyl)aminocephalosporinate. Cephalosporin C + H2O + Oxygen <=> (7R)-7-(5-Carboxy-5-oxopentanoyl)aminocephalosporinate + Ammonia + Hydrogen peroxide (R07400, EC 1.4.3.3). Catalysed by D-amino-acid oxidase: MSG_02264.
  Penicillin => Penicilloic acid. Penicillin + H2O <=> Penicilloic acid (R06363, EC 3.5.2.6). Catalysed by beta-lactamase class A: MSG_01748, MSG_03685.

## Compounds on the reference map, across all species
L-Cysteine; L-Valine; Penicillin; Cephalosporin C; L-2-Aminoadipate; 6-Aminopenicillanate; Deacetylcephalosporin C; (7R)-7-(5-Carboxy-5-oxopentanoyl)aminocephalosporinate; delta-(L-2-Aminoadipyl)-L-cysteinyl-D-valine; Isopenicillin N; Penicillin N; Deacetoxycephalosporin C; Cephamycin C; Penicilloic acid; O-Carbamoyl-deacetylcephalosporin C; 7a-Hydroxy-O-carbamoyl-deacetylcephalosporin C; 7-Aminocephalosporanic acid; (7R)-7-(4-Carboxybutanamido)cephalosporanate

This pathway is Penicillin and cephalosporin biosynthesis - Mycobacterium shigaense.
KEGG pathway mshg00311
Class: Metabolism > Biosynthesis of other secondary metabolites

Penicillins (Penams) and cephalosporins (cephems) are beta-lactam antibiotics containing 6-aminopenicillanate (6-APA) and 7-aminocephalosporanate (7-ACA) nuclei, respectively. 6-APA and 7-ACA are key intermediates for a variety of semisynthetic penicillin and cephalosporin derivatives. Penicillins are produced only by fungi, while cephalosporins (including cephamycins) are produced by fungi and bacteria. Both antibiotics are synthesized from L-2-aminoadipate, L-cysteine and L-valine through a common pathway. It starts with the condensation of these three amino acids by the non-ribosomal peptide synthetase to form the tripeptide delta-(L-2-aminoadipyl)-L-cysteinyl-D-valine (ACV). The linear ACV tripeptide is then converted to bicyclic isopenicillin N by isopenicillin N synthase, in which the beta-lactam ring is formed. Isopenicillin N is the branch point of penicillin and cephalosporin pathways.

## Related pathways
  Lysine degradation
